One subsystem of AGORA2 Helicobacter fennelliae NCTC13102, a genome-scale metabolic model of Helicobacter fennelliae NCTC13102, version 2.01: 173 reactions and 13 genes (part 2 of 2).
Reactions are grouped by the subsystem they have in other AGORA2 strains.

- CTP + proton + 1,2-didodecanoyl-sn-glycerol 3-phosphate => CDP-1,2-didodecanoylglycerol + Diphosphate in the cytoplasm. CDP-diacylglycerol synthetase (n-C12:0) (EC 2.7.7.41), encoded by DRZ97_RS04770.
- CDP-1,2-didodecanoylglycerol + Glycerol 3-phosphate => CMP + proton + Phosphatidylglycerophosphate (didodecanoyl, n-C12:0) in the cytoplasm. Phosphatidylglycerol synthase (n-C12:0) (EC 2.7.8.5), encoded by DRZ97_RS04475.
- Water + Phosphatidylglycerophosphate (didodecanoyl, n-C12:0) => Phosphatidylglycerol (didodecanoyl, n-C12:0) + hydrogenphosphate in the cytoplasm. phosphatidylglycerol phosphate phosphatase (n-C14:0) (EC 3.1.3.27), encoded by DRZ97_RS01705.
- CDP-1,2-didodecanoylglycerol + L-serine => CMP + proton + phosphatidylserine (didodecanoyl, n-C12:0) in the cytoplasm. Phosphatidylserine syntase (n-C12:0) (EC 2.7.8.8), encoded by DRZ97_RS07160.
- proton + phosphatidylserine (didodecanoyl, n-C12:0) => Carbon dioxide + phosphatidylethanolamine (didodecanoyl, n-C12:0) in the cytoplasm. Phosphatidylserine decarboxylase (n-C12:0) (EC 4.1.1.65), encoded by DRZ97_RS05980.
- 1,2-Diacyl-sn-glycerol (ditetradecanoyl, n-C14:0) + ATP => ADP + proton + 1,2-ditetradecanoyl-sn-glycerol 3-phosphate in the cytoplasm. diacylglycerol kinase (n-C14:0) (EC 2.7.1.107), encoded by DRZ97_RS03640.
- 1,2-Diacyl-sn-glycerol (ditetradec-7-enoyl, n-C14:1) + ATP => ADP + proton + 1,2-ditetradec-7-enoyl-sn-glycerol 3-phosphate in the cytoplasm. diacylglycerol kinase (n-C14:1) (EC 2.7.1.107), encoded by DRZ97_RS03640.
- CTP + proton + 1,2-ditetradec-7-enoyl-sn-glycerol 3-phosphate => CDP-1,2-ditetradec-7-enoylglycerol + Diphosphate in the cytoplasm. CDP-diacylglycerol synthetase (n-C14:1) (EC 2.7.7.41), encoded by DRZ97_RS04770.
- CDP-1,2-ditetradec-7-enoylglycerol + Glycerol 3-phosphate => CMP + proton + Phosphatidylglycerophosphate (ditetradec-7-enoyl, n-C14:1) in the cytoplasm. Phosphatidylglycerol synthase (n-C14:1) (EC 2.7.8.5), encoded by DRZ97_RS04475.
- Water + Phosphatidylglycerophosphate (ditetradec-7-enoyl, n-C14:1) => Phosphatidylglycerol (ditetradec-7-enoyl, n-C14:1) + hydrogenphosphate in the cytoplasm. phosphatidylglycerol phosphate phosphatase (n-C14:1) (EC 3.1.3.27), encoded by DRZ97_RS01705.
- CDP-1,2-ditetradec-7-enoylglycerol + L-serine => CMP + proton + phosphatidylserine (ditetradec-7-enoyl, n-C14:1) in the cytoplasm. Phosphatidylserine syntase (n-C14:1) (EC 2.7.8.8), encoded by DRZ97_RS07160.
- proton + phosphatidylserine (ditetradec-7-enoyl, n-C14:1) => Carbon dioxide + phosphatidylethanolamine (ditetradec-7-enoyl, n-C14:1) in the cytoplasm. Phosphatidylserine decarboxylase (n-C14:1) (EC 4.1.1.65), encoded by DRZ97_RS05980.
- 1,2-Diacyl-sn-glycerol (dihexadecanoyl, n-C16:0) + ATP => ADP + proton + 1,2-dihexadecanoyl-sn-glycerol 3-phosphate in the cytoplasm. diacylglycerol kinase (n-C16:0) (EC 2.7.1.107), encoded by DRZ97_RS03640.
- 1,2-Diacyl-sn-glycerol (dihexadec-9-enoyl, n-C16:1) + ATP => ADP + proton + 1,2-dihexadec-9-enoyl-sn-glycerol 3-phosphate in the cytoplasm. diacylglycerol kinase (n-C16:1) (EC 2.7.1.107), encoded by DRZ97_RS03640.
- CTP + proton + 1,2-dihexadec-9-enoyl-sn-glycerol 3-phosphate => CDP-1,2-dihexadec-9-enoylglycerol + Diphosphate in the cytoplasm. CDP-diacylglycerol synthetase (n-C16:1) (EC 2.7.7.41), encoded by DRZ97_RS04770.
- CDP-1,2-dihexadec-9-enoylglycerol + Glycerol 3-phosphate => CMP + proton + Phosphatidylglycerophosphate (dihexadec-9-enoyl, n-C16:1) in the cytoplasm. Phosphatidylglycerol synthase (n-C16:1) (EC 2.7.8.5), encoded by DRZ97_RS04475.
- Water + Phosphatidylglycerophosphate (dihexadec-9-enoyl, n-C16:1) => Phosphatidylglycerol (dihexadec-9-enoyl, n-C16:1) + hydrogenphosphate in the cytoplasm. phosphatidylglycerol phosphate phosphatase (n-C16:1) (EC 3.1.3.27), encoded by DRZ97_RS01705.
- CDP-1,2-dihexadec-9-enoylglycerol + L-serine => CMP + proton + phosphatidylserine (dihexadec-9-enoyl, n-C16:1) in the cytoplasm. Phosphatidylserine syntase (n-C16:1) (EC 2.7.8.8), encoded by DRZ97_RS07160.
- proton + phosphatidylserine (dihexadec-9-enoyl, n-C16:1) => Carbon dioxide + phosphatidylethanolamine (dihexadec-9enoyl, n-C16:1) in the cytoplasm. Phosphatidylserine decarboxylase (n-C16:1) (EC 4.1.1.65), encoded by DRZ97_RS05980.
- 1,2-Diacyl-sn-glycerol (dioctadecanoyl, n-C18:0) + ATP => ADP + proton + 1,2-dioctadecanoyl-sn-glycerol 3-phosphate in the cytoplasm. diacylglycerol kinase (n-C18:0) (EC 2.7.1.107), encoded by DRZ97_RS03640.
- 1,2-Diacyl-sn-glycerol (dioctadec-11-enoyl, n-C18:1) + ATP => ADP + proton + 1,2-dioctadec-11-enoyl-sn-glycerol 3-phosphate in the cytoplasm. diacylglycerol kinase (n-C18:1) (EC 2.7.1.107), encoded by DRZ97_RS03640.
- CTP + proton + 1,2-dioctadec-11-enoyl-sn-glycerol 3-phosphate => CDP-1,2-dioctadec-11-enoylglycerol + Diphosphate in the cytoplasm. CDP-diacylglycerol synthetase (n-C18:1) (EC 2.7.7.41), encoded by DRZ97_RS04770.
- CDP-1,2-dioctadec-11-enoylglycerol + Glycerol 3-phosphate => CMP + proton + Phosphatidylglycerophosphate (dioctadec-11-enoyl, n-C18:1) in the cytoplasm. Phosphatidylglycerol synthase (n-C18:1) (EC 2.7.8.5), encoded by DRZ97_RS04475.
- Water + Phosphatidylglycerophosphate (dioctadec-11-enoyl, n-C18:1) => Phosphatidylglycerol (dioctadec-11-enoyl, n-C18:1) + hydrogenphosphate in the cytoplasm. phosphatidylglycerol phosphate phosphatase (n-C18:1) (EC 3.1.3.27), encoded by DRZ97_RS01705.
- CDP-1,2-dioctadec-11-enoylglycerol + L-serine => CMP + proton + phosphatidylserine (dioctadec-11-enoyl, n-C18:1) in the cytoplasm. Phosphatidylserine syntase (n-C18:1) (EC 2.7.8.8), encoded by DRZ97_RS07160.
- proton + phosphatidylserine (dioctadec-11-enoyl, n-C18:1) => Carbon dioxide + phosphatidylethanolamine (dioctadec-11-enoyl, n-C18:1) in the cytoplasm. Phosphatidylserine decarboxylase (n-C18:1) (EC 4.1.1.65), encoded by DRZ97_RS05980.
- 1,2-Dianteisoheptadecanoyl-sn-glycerol + ATP => ADP + proton + 1,2-dianteisoheptadecanoyl-sn-glycerol 3-phosphate (14-methyl-hexadecanoyl, anteiso-C17) in the cytoplasm. anteisoheptadecanoyl-Diacylglycerol kinase (EC 2.7.1.107), encoded by DRZ97_RS03640.
- 1,2-Dianteisopentadecanoyl-sn-glycerol + ATP => ADP + proton + 1,2-dianteisopentadecanoyl-sn-glycerol 3-phosphate (12-methyl-tetradecanoyl, anteiso-C15) in the cytoplasm. anteisopentadecanoyl-Diacylglycerol kinase (EC 2.7.1.107), encoded by DRZ97_RS03640.
- 1,2-Diisoheptadecanoyl-sn-glycerol + ATP => ADP + proton + 1,2-diisoheptadecanoyl-sn-glycerol 3-phosphate (15-methyl-hexadecanoyl, iso-C17) in the cytoplasm. isoheptadecanoyl-Diacylglycerol kinase (EC 2.7.1.107), encoded by DRZ97_RS03640.
- 1,2-Diisohexadecanoyl-sn-glycerol + ATP => ADP + proton + 1,2-diisohexadecanoyl-sn-glycerol 3-phosphate (14-methyl-pentadecanoyl, iso-C16) in the cytoplasm. isohexadecanoyl-Diacylglycerol kinase (EC 2.7.1.107), encoded by DRZ97_RS03640.
- 1,2-Diisopentadecanoyl-sn-glycerol + ATP => ADP + proton + 1,2-diisopentadecanoyl-sn-glycerol 3-phosphate (13-methyl-tetradecanoyl, iso-C15) in the cytoplasm. isopentadecanoyl-Diacylglycerol kinase (EC 2.7.1.107), encoded by DRZ97_RS03640.
- 1,2-Diisotetradecanoyl-sn-glycerol + ATP => ADP + proton + 1,2-diisotetradecanoyl-sn-glycerol 3-phosphate (12-methyl-tridecanoyl, iso-C14) in the cytoplasm. isotetradecanoyl-Diacylglycerol kinase (EC 2.7.1.107), encoded by DRZ97_RS03640.
- 1-Acyl-sn-glycero-3-phosphoethanolamine (n-C12:0) + Water => laurate + sn-Glycero-3-phosphoethanolamine + proton in the cytoplasm. Lysophospholipase L1 (2-acylglycerophosphoethanolamine, n-C12:0) (EC 3.1.1.5), encoded by DRZ97_RS07735.
- 1-Acyl-sn-glycero-3-phosphoethanolamine (n-C14:0) + Water => sn-Glycero-3-phosphoethanolamine + proton + tetradecanoate (n-C14:0) in the cytoplasm. Lysophospholipase L1 (2-acylglycerophosphoethanolamine, n-C14:0) (EC 3.1.1.5), encoded by DRZ97_RS07735.
- 1-Acyl-sn-glycero-3-phosphoethanolamine (n-C14:1) + Water => sn-Glycero-3-phosphoethanolamine + proton + tetradecenoate (n-C14:1) in the cytoplasm. Lysophospholipase L1 (2-acylglycerophosphoethanolamine, n-C14:1) (EC 3.1.1.5), encoded by DRZ97_RS07735.
- 1-Acyl-sn-glycero-3-phosphoethanolamine (n-C16:0) + Water => sn-Glycero-3-phosphoethanolamine + proton + Hexadecanoate (n-C16:0) in the cytoplasm. Lysophospholipase L1 (2-acylglycerophosphoethanolamine, n-C16:0) (EC 3.1.1.5), encoded by DRZ97_RS07735.
- 1-Acyl-sn-glycero-3-phosphoethanolamine (n-C16:1) + Water => sn-Glycero-3-phosphoethanolamine + proton + Hexadecenoate (n-C16:1) in the cytoplasm. Lysophospholipase L1 (2-acylglycerophosphoethanolamine, n-C16:1) (EC 3.1.1.5), encoded by DRZ97_RS07735.
- 1-Acyl-sn-glycero-3-phosphoethanolamine (n-C18:0) + Water => sn-Glycero-3-phosphoethanolamine + proton + octadecanoate (n-C18:0) in the cytoplasm. Lysophospholipase L1 (2-acylglycerophosphoethanolamine, n-C18:0) (EC 3.1.1.5), encoded by DRZ97_RS07735.
- 1-Acyl-sn-glycero-3-phosphoethanolamine (n-C18:1) + Water => sn-Glycero-3-phosphoethanolamine + proton + octadecenoate (n-C18:1) in the cytoplasm. Lysophospholipase L1 (2-acylglycerophosphoethanolamine, n-C18:1) (EC 3.1.1.5), encoded by DRZ97_RS07735.
- 1-Acyl-sn-glycero-3-phosphoglycerol (n-C12:0) + Water => laurate + Glycerophosphoglycerol + proton in the cytoplasm. Lysophospholipase L1 (2-acylglycerophosphoglycerol, n-C12:0) (EC 3.1.1.5), encoded by DRZ97_RS07735.
- 1-Acyl-sn-glycero-3-phosphoglycerol (n-C14:0) + Water => Glycerophosphoglycerol + proton + tetradecanoate (n-C14:0) in the cytoplasm. Lysophospholipase L1 (2-acylglycerophosphoglycerol, n-C14:0) (EC 3.1.1.5), encoded by DRZ97_RS07735.
- 1-Acyl-sn-glycero-3-phosphoglycerol (n-C14:1) + Water => Glycerophosphoglycerol + proton + tetradecenoate (n-C14:1) in the cytoplasm. Lysophospholipase L1 (2-acylglycerophosphoglycerol, n-C14:1) (EC 3.1.1.5), encoded by DRZ97_RS07735.
- 1-Acyl-sn-glycero-3-phosphoglycerol (n-C16:0) + Water => Glycerophosphoglycerol + proton + Hexadecanoate (n-C16:0) in the cytoplasm. Lysophospholipase L1 (2-acylglycerophosphoglycerol, n-C16:0) (EC 3.1.1.5), encoded by DRZ97_RS07735.
- 1-Acyl-sn-glycero-3-phosphoglycerol (n-C16:1) + Water => Glycerophosphoglycerol + proton + Hexadecenoate (n-C16:1) in the cytoplasm. Lysophospholipase L1 (2-acylglycerophosphoglycerol, n-C16:1) (EC 3.1.1.5), encoded by DRZ97_RS07735.
- 1-Acyl-sn-glycero-3-phosphoglycerol (n-C18:0) + Water => Glycerophosphoglycerol + proton + octadecanoate (n-C18:0) in the cytoplasm. Lysophospholipase L1 (2-acylglycerophosphoglycerol, n-C18:0) (EC 3.1.1.5), encoded by DRZ97_RS07735.
- 1-Acyl-sn-glycero-3-phosphoglycerol (n-C18:1) + Water => Glycerophosphoglycerol + proton + octadecenoate (n-C18:1) in the cytoplasm. Lysophospholipase L1 (2-acylglycerophosphoglycerol, n-C18:1) (EC 3.1.1.5), encoded by DRZ97_RS07735.
- 2-dodecanoyl-sn-glycerol 3-phosphate + Water => laurate + Glycerol 3-phosphate + 2 proton in the cytoplasm. Lysophospholipase L2 (2-acylglycerophosphotidate, n-C12:0) (EC 3.1.1.5), encoded by DRZ97_RS07735.
- Dodecanoyl-ACP (n-C12:0ACP) + Glycerol 3-phosphate => 1-acyl-sn-glycerol 3-phosphate(2-) + acyl carrier protein in the cytoplasm. glycerol-3-phosphate acyltransferase (C12:0) (EC 2.3.1.15), encoded by DRZ97_RS06940 and DRZ97_RS00250.
- 1-acyl-sn-glycerol 3-phosphate(2-) + Dodecanoyl-ACP (n-C12:0ACP) => acyl carrier protein + 1,2-didodecanoyl-sn-glycerol 3-phosphate in the cytoplasm. 1-tetradecanoyl-sn-glycerol 3-phosphate O-acyltransferase (n-C12:0) (EC 2.3.1.51), encoded by DRZ97_RS07445.
- 1-acyl-sn-glycerol 3-phosphate(2-) + Water => laurate + Glycerol 3-phosphate + proton in the cytoplasm. Lysophospholipase L1 (2-acylglycerophosphotidate, n-C12:0) (EC 3.1.1.5), encoded by DRZ97_RS07735.
- Glycerol 3-phosphate + Myristoyl-ACP (n-C14:0ACP) => 1-tetradecanoyl-sn-glycerol 3-phosphate + acyl carrier protein in the cytoplasm. glycerol-3-phosphate acyltransferase (C14:0) (EC 2.3.1.15), encoded by DRZ97_RS06940 and DRZ97_RS00250.
- 1-tetradecanoyl-sn-glycerol 3-phosphate + Myristoyl-ACP (n-C14:0ACP) => acyl carrier protein + 1,2-ditetradecanoyl-sn-glycerol 3-phosphate in the cytoplasm. 1-tetradecanoyl-sn-glycerol 3-phosphate O-acyltransferase (n-C14:0) (EC 2.3.1.51), encoded by DRZ97_RS07445.
- 1-tetradecanoyl-sn-glycerol 3-phosphate + Water => Glycerol 3-phosphate + proton + tetradecanoate (n-C14:0) in the cytoplasm. Lysophospholipase L1 (2-acylglycerophosphotidate, n-C14:0) (EC 3.1.1.5), encoded by DRZ97_RS07735.
- Glycerol 3-phosphate + cis-tetradec-7-enoyl-[acyl-carrier protein] (n-C14:1) => 1-tetradec-7-enoyl-sn-glycerol 3-phosphate + acyl carrier protein in the cytoplasm. glycerol-3-phosphate acyltransferase (C14:1) (EC 2.3.1.15), encoded by DRZ97_RS00250 and DRZ97_RS06940.
- 1-tetradec-7-enoyl-sn-glycerol 3-phosphate + cis-tetradec-7-enoyl-[acyl-carrier protein] (n-C14:1) => acyl carrier protein + 1,2-ditetradec-7-enoyl-sn-glycerol 3-phosphate in the cytoplasm. 1-tetradec-7-enoyl-sn-glycerol 3-phosphate O-acyltransferase (n-C14:1) (EC 2.3.1.51), encoded by DRZ97_RS07445.
- 1-tetradec-7-enoyl-sn-glycerol 3-phosphate + Water => Glycerol 3-phosphate + proton + tetradecenoate (n-C14:1) in the cytoplasm. Lysophospholipase L1 (2-acylglycerophosphotidate, n-C14:1) (EC 3.1.1.5), encoded by DRZ97_RS07735.
- Glycerol 3-phosphate + Palmitoyl-ACP (n-C16:0ACP) => 1-hexadecanoyl-sn-glycerol 3-phosphate + acyl carrier protein in the cytoplasm. glycerol-3-phosphate acyltransferase (C16:0) (EC 2.3.1.15), encoded by DRZ97_RS06940 and DRZ97_RS00250.
- 1-hexadecanoyl-sn-glycerol 3-phosphate + Palmitoyl-ACP (n-C16:0ACP) => acyl carrier protein + 1,2-dihexadecanoyl-sn-glycerol 3-phosphate in the cytoplasm. 1-hexadecanoyl-sn-glycerol 3-phosphate O-acyltransferase (n-C16:0) (EC 2.3.1.51), encoded by DRZ97_RS07445.
- 1-hexadecanoyl-sn-glycerol 3-phosphate + Water => Glycerol 3-phosphate + proton + Hexadecanoate (n-C16:0) in the cytoplasm. Lysophospholipase L1 (2-acylglycerophosphotidate, n-C16:0) (EC 3.1.1.5), encoded by DRZ97_RS07735.
- Glycerol 3-phosphate + cis-hexadec-9-enoyl-[acyl-carrier protein] (n-C16:1) => 1-hexadec-9-enoyl-sn-glycerol 3-phosphate + acyl carrier protein in the cytoplasm. glycerol-3-phosphate acyltransferase (C16:1) (EC 2.3.1.15), encoded by DRZ97_RS06940 and DRZ97_RS00250.
- 1-hexadec-9-enoyl-sn-glycerol 3-phosphate + cis-hexadec-9-enoyl-[acyl-carrier protein] (n-C16:1) => acyl carrier protein + 1,2-dihexadec-9-enoyl-sn-glycerol 3-phosphate in the cytoplasm. 1-hexadec-7-enoyl-sn-glycerol 3-phosphate O-acyltransferase (n-C16:1) (EC 2.3.1.51), encoded by DRZ97_RS07445.
- 1-hexadec-9-enoyl-sn-glycerol 3-phosphate + Water => Glycerol 3-phosphate + proton + Hexadecenoate (n-C16:1) in the cytoplasm. Lysophospholipase L1 (2-acylglycerophosphotidate, n-C16:1) (EC 3.1.1.5), encoded by DRZ97_RS07735.
- Glycerol 3-phosphate + Octadecanoyl-ACP (n-C18:0ACP) => 1-octadecanoyl-sn-glycerol 3-phosphate + acyl carrier protein in the cytoplasm. glycerol-3-phosphate acyltransferase (C18:0) (EC 2.3.1.15), encoded by DRZ97_RS06940 and DRZ97_RS00250.
- 1-octadecanoyl-sn-glycerol 3-phosphate + Octadecanoyl-ACP (n-C18:0ACP) => acyl carrier protein + 1,2-dioctadecanoyl-sn-glycerol 3-phosphate in the cytoplasm. 1-octadecanoyl-sn-glycerol 3-phosphate O-acyltransferase (n-C18:0) (EC 2.3.1.51), encoded by DRZ97_RS07445.
- 1-octadecanoyl-sn-glycerol 3-phosphate + Water => Glycerol 3-phosphate + proton + octadecanoate (n-C18:0) in the cytoplasm. Lysophospholipase L1 (2-acylglycerophosphotidate, n-C18:0) (EC 3.1.1.5), encoded by DRZ97_RS07735.
- Glycerol 3-phosphate + cis-octadec-11-enoyl-[acyl-carrier protein] (n-C18:1) => 1-octadec-11-enoyl-sn-glycerol 3-phosphate + acyl carrier protein in the cytoplasm. glycerol-3-phosphate acyltransferase (C18:1) (EC 2.3.1.15), encoded by DRZ97_RS06940 and DRZ97_RS00250.
- 1-octadec-11-enoyl-sn-glycerol 3-phosphate + cis-octadec-11-enoyl-[acyl-carrier protein] (n-C18:1) => acyl carrier protein + 1,2-dioctadec-11-enoyl-sn-glycerol 3-phosphate in the cytoplasm. 1-octadec-7-enoyl-sn-glycerol 3-phosphate O-acyltransferase (n-C18:1) (EC 2.3.1.51), encoded by DRZ97_RS07445.
- 1-octadec-11-enoyl-sn-glycerol 3-phosphate + Water => Glycerol 3-phosphate + proton + octadecenoate (n-C18:1) in the cytoplasm. Lysophospholipase L1 (2-acylglycerophosphotidate, n-C18:1) (EC 3.1.1.5), encoded by DRZ97_RS07735.
- Glycerol 3-phosphate + Nicotinamide adenine dinucleotide <=> Dihydroxyacetone phosphate + proton + Nicotinamide adenine dinucleotide - reduced in the cytoplasm. Glycerol-3-Phosphate Dehydrogenase (NAD) (EC 1.1.1.94), encoded by DRZ97_RS08895.
- Glycerol 3-phosphate + Nicotinamide adenine dinucleotide phosphate => Dihydroxyacetone phosphate + proton + Nicotinamide adenine dinucleotide phosphate - reduced in the cytoplasm. glycerol-3-phosphate dehydrogenase (NADP) (EC 1.1.1.94), encoded by DRZ97_RS08895.
- 2-tetradecanoyl-sn-glycerol 3-phosphate + Water => Glycerol 3-phosphate + 2 proton + tetradecanoate (n-C14:0) in the cytoplasm. Lysophospholipase L2 (2-acylglycerophosphotidate, n-C14:0) (EC 3.1.1.5), encoded by DRZ97_RS07735.
- 2-tetradec-7-enoyl-sn-glycerol 3-phosphate + Water => Glycerol 3-phosphate + 2 proton + tetradecenoate (n-C14:1) in the cytoplasm. Lysophospholipase L2 (2-acylglycerophosphotidate, n-C14:1) (EC 3.1.1.5), encoded by DRZ97_RS07735.
- 2-hexadecanoyl-sn-glycerol 3-phosphate + Water => Glycerol 3-phosphate + 2 proton + Hexadecanoate (n-C16:0) in the cytoplasm. Lysophospholipase L2 (2-acylglycerophosphotidate, n-C16:0) (EC 3.1.1.5), encoded by DRZ97_RS07735.
- 2-hexadec-9-enoyl-sn-glycerol 3-phosphate + Water => Glycerol 3-phosphate + 2 proton + Hexadecenoate (n-C16:1) in the cytoplasm. Lysophospholipase L2 (2-acylglycerophosphotidate, n-C16:1) (EC 3.1.1.5), encoded by DRZ97_RS07735.
- 2-octadecanoyl-sn-glycerol 3-phosphate + Water => Glycerol 3-phosphate + 2 proton + octadecanoate (n-C18:0) in the cytoplasm. Lysophospholipase L2 (2-acylglycerophosphotidate, n-C18:0) (EC 3.1.1.5), encoded by DRZ97_RS07735.
- 2-octadec-11-enoyl-sn-glycerol 3-phosphate + Water => Glycerol 3-phosphate + 2 proton + octadecenoate (n-C18:1) in the cytoplasm. Lysophospholipase L2 (2-acylglycerophosphotidate, n-C18:1) (EC 3.1.1.5), encoded by DRZ97_RS07735.
- 2-Acyl-sn-glycero-3-phosphoethanolamine (n-C12:0) + Water => laurate + sn-Glycero-3-phosphoethanolamine + proton in the cytoplasm. Lysophospholipase L2 (2-acylglycerophosphoethanolamine, n-C12:0) (EC 3.1.1.5), encoded by DRZ97_RS07735.
- 2-Acyl-sn-glycero-3-phosphoethanolamine (n-C14:0) + Water => sn-Glycero-3-phosphoethanolamine + proton + tetradecanoate (n-C14:0) in the cytoplasm. Lysophospholipase L2 (2-acylglycerophosphoethanolamine, n-C14:0) (EC 3.1.1.5), encoded by DRZ97_RS07735.
- 2-Acyl-sn-glycero-3-phosphoethanolamine (n-C14:1) + Water => sn-Glycero-3-phosphoethanolamine + proton + tetradecenoate (n-C14:1) in the cytoplasm. Lysophospholipase L2 (2-acylglycerophosphoethanolamine, n-C14:1) (EC 3.1.1.5), encoded by DRZ97_RS07735.
- 2-Acyl-sn-glycero-3-phosphoethanolamine (n-C16:0) + Water => sn-Glycero-3-phosphoethanolamine + proton + Hexadecanoate (n-C16:0) in the cytoplasm. Lysophospholipase L2 (2-acylglycerophosphoethanolamine, n-C16:0) (EC 3.1.1.5), encoded by DRZ97_RS07735.
- 2-Acyl-sn-glycero-3-phosphoethanolamine (n-C16:1) + Water => sn-Glycero-3-phosphoethanolamine + proton + Hexadecenoate (n-C16:1) in the cytoplasm. Lysophospholipase L2 (2-acylglycerophosphoethanolamine, n-C16:1) (EC 3.1.1.5), encoded by DRZ97_RS07735.
- 2-Acyl-sn-glycero-3-phosphoethanolamine (n-C18:0) + Water => sn-Glycero-3-phosphoethanolamine + proton + octadecanoate (n-C18:0) in the cytoplasm. Lysophospholipase L2 (2-acylglycerophosphoethanolamine, n-C18:0) (EC 3.1.1.5), encoded by DRZ97_RS07735.
- 2-Acyl-sn-glycero-3-phosphoethanolamine (n-C18:1) + Water => sn-Glycero-3-phosphoethanolamine + proton + octadecenoate (n-C18:1) in the cytoplasm. Lysophospholipase L2 (2-acylglycerophosphoethanolamine, n-C18:1) (EC 3.1.1.5), encoded by DRZ97_RS07735.
- 2-Acyl-sn-glycero-3-phosphoglycerol (n-C12:0) + Water => laurate + Glycerophosphoglycerol + proton in the cytoplasm. Lysophospholipase L2 (2-acylglycerophosphoglycerol, n-C12:0) (EC 3.1.1.5), encoded by DRZ97_RS07735.
- 2-Acyl-sn-glycero-3-phosphoglycerol (n-C14:0) + Water => Glycerophosphoglycerol + proton + tetradecanoate (n-C14:0) in the cytoplasm. Lysophospholipase L2 (2-acylglycerophosphoglycerol, n-C14:0) (EC 3.1.1.5), encoded by DRZ97_RS07735.
- 2-Acyl-sn-glycero-3-phosphoglycerol (n-C14:1) + Water => Glycerophosphoglycerol + proton + tetradecenoate (n-C14:1) in the cytoplasm. Lysophospholipase L2 (2-acylglycerophosphoglycerol, n-C14:1) (EC 3.1.1.5), encoded by DRZ97_RS07735.
- 2-Acyl-sn-glycero-3-phosphoglycerol (n-C16:0) + Water => Glycerophosphoglycerol + proton + Hexadecanoate (n-C16:0) in the cytoplasm. Lysophospholipase L2 (2-acylglycerophosphoglycerol, n-C16:0) (EC 3.1.1.5), encoded by DRZ97_RS07735.
- 2-Acyl-sn-glycero-3-phosphoglycerol (n-C16:1) + Water => Glycerophosphoglycerol + proton + Hexadecenoate (n-C16:1) in the cytoplasm. Lysophospholipase L2 (2-acylglycerophosphoglycerol, n-C16:1) (EC 3.1.1.5), encoded by DRZ97_RS07735.
- 2-Acyl-sn-glycero-3-phosphoglycerol (n-C18:0) + Water => Glycerophosphoglycerol + proton + octadecanoate (n-C18:0) in the cytoplasm. Lysophospholipase L2 (2-acylglycerophosphoglycerol, n-C18:0) (EC 3.1.1.5), encoded by DRZ97_RS07735.
- 2-Acyl-sn-glycero-3-phosphoglycerol (n-C18:1) + Water => Glycerophosphoglycerol + proton + octadecenoate (n-C18:1) in the cytoplasm. Lysophospholipase L2 (2-acylglycerophosphoglycerol, n-C18:1) (EC 3.1.1.5), encoded by DRZ97_RS07735.

Subsystem: Glycerophospholipid metabolism